Cell wall organisation > lignin
Magnolia biondii, MapMan bin assignment (PLAZA 5.0)

Identifier: 21.6
Parent bin: Cell wall organisation
Child terms with annotated genes: Cell wall organisation > lignin > monolignol biosynthesis (35); Cell wall organisation > lignin > monolignol conjugation and polymerization (14); Cell wall organisation > lignin > monolignol glycosylation and deglycosylation (3)

Cell wall organisation > lignin > monolignol biosynthesis (35):
MBI01_g48076_MAGBIO, MBI02_g37310_MAGBIO, MBI03_g00298_MAGBIO, MBI04_g17085_MAGBIO, MBI04_g33820_MAGBIO, MBI04_g47685_MAGBIO, MBI05_g12514_MAGBIO, MBI05_g30034_MAGBIO, MBI07_g10945_MAGBIO, MBI07_g17820_MAGBIO, MBI07_g25284_MAGBIO, MBI07_g27356_MAGBIO, MBI07_g34618_MAGBIO, MBI12_g08839_MAGBIO, MBI13_g15014_MAGBIO, MBI14_g09475_MAGBIO, MBI14_g17372_MAGBIO, MBI14_g27734_MAGBIO, MBI14_g48273_MAGBIO, MBI15_g03476_MAGBIO, MBI15_g03478_MAGBIO, MBI15_g07757_MAGBIO, MBI15_g18224_MAGBIO, MBI15_g25702_MAGBIO, MBI16_g37130_MAGBIO,
MBI16_g39836_MAGBIO, MBI18_g44742_MAGBIO, MBI18_g45105_MAGBIO, MBI19_g05422_MAGBIO, MBI19_g10899_MAGBIO, MBI19_g22886_MAGBIO, MBI19_g22890_MAGBIO, MBI19_g25064_MAGBIO, MBI19_g36891_MAGBIO, MBI19_g39478_MAGBIO

Cell wall organisation > lignin > monolignol conjugation and polymerization (14):
MBI05_g29688_MAGBIO MBI07_g00627_MAGBIO MBI10_g00744_MAGBIO MBI14_g04650_MAGBIO MBI14_g04661_MAGBIO MBI14_g29144_MAGBIO MBI14_g40707_MAGBIO MBI14_g40910_MAGBIO MBI14_g46553_MAGBIO MBI15_g31032_MAGBIO MBI15_g43415_MAGBIO MBI16_g23835_MAGBIO MBI16_g23837_MAGBIO MBI18_g10382_MAGBIO

Cell wall organisation > lignin > monolignol glycosylation and deglycosylation (3):
MBI02_g19261_MAGBIO, MBI07_g22615_MAGBIO, MBI07_g31515_MAGBIO
